Organism: Clostridium chromiireducens. Proteins placed by automatic annotation (unreviewed entries).

Member: purine-nucleoside phosphorylase (EC 2.4.2.1). Genes: punA (CLCHR_25870, A0A1V4IMK9)
  a purine 2'-deoxy-D-ribonucleoside + phosphate = a purine nucleobase + 2-deoxy-alpha-D-ribose 1-phosphate [RHEA:36431]

Pathway: purine nucleoside salvage (purine metabolism) in Clostridium chromiireducens.
